L-arginine degradation via AST pathway in Qipengyuania flava

Class: Amino-acid degradation. Proteins placed by automatic annotation (unreviewed entries).

Sub-pathway: L-glutamate and succinate from L-arginine
Step 2 of 5: N-succinylarginine dihydrolase (EC 3.5.3.23). Genes: astB1 (EKJ_23030, A0A3T1CKD9)
  N(2)-succinyl-L-arginine + 2 H2O + 2 H(+) = N(2)-succinyl-L-ornithine + 2 NH4(+) + CO2 [RHEA:19533]
